Organism: Agromyces cerinus subsp. cerinus. Proteins placed by automatic annotation (unreviewed entries).

Sub-pathway: isopentenyl diphosphate from 1-deoxy-D-xylulose 5-phosphate
Step 1 of 6: 1-deoxy-D-xylulose-5-phosphate reductoisomerase (EC 1.1.1.267). Genes: dxr (SAMN05443544_3108, A0A1N6HE85)
  2-C-methyl-D-erythritol 4-phosphate + NADP(+) = 1-deoxy-D-xylulose 5-phosphate + NADPH + H(+) [RHEA:13717]
Step 3 of 6: 4-(cytidine 5'-diphospho)-2-C-methyl-D-erythritol kinase (EC 2.7.1.148). Genes: ispE (SAMN05443544_3474, A0A1N6HT66)
  4-CDP-2-C-methyl-D-erythritol + ATP = 4-CDP-2-C-methyl-D-erythritol 2-phosphate + ADP + H(+) [RHEA:18437]
Step 4 of 6: 2-C-methyl-D-erythritol 2,4-cyclodiphosphate synthase (EC 4.6.1.12); 2-C-methyl-D-erythritol 4-phosphate cytidylyltransferase (EC 2.7.7.60). Genes: ispDF (SAMN05443544_0009, A0A1N6DCB9)
  4-CDP-2-C-methyl-D-erythritol 2-phosphate = 2-C-methyl-D-erythritol 2,4-cyclic diphosphate + CMP [RHEA:23864]
  2-C-methyl-D-erythritol 4-phosphate + CTP + H(+) = 4-CDP-2-C-methyl-D-erythritol + diphosphate [RHEA:13429]
Step 5 of 6: (E)-4-hydroxy-3-methylbut-2-enyl-diphosphate synthase (flavodoxin) (EC 1.17.7.3). Genes: ispG (SAMN05443544_3097, A0A1N6HDQ8)
  (2E)-4-hydroxy-3-methylbut-2-enyl diphosphate + oxidized [flavodoxin] + H2O + 2 H(+) = 2-C-methyl-D-erythritol 2,4-cyclic diphosphate + reduced [flavodoxin] [RHEA:43604]
Step 6 of 6: 4-hydroxy-3-methylbut-2-enyl diphosphate reductase (EC 1.17.7.4). Genes: ispH (SAMN05443544_3410, A0A1N6HQR2)
  dimethylallyl diphosphate + 2 oxidized [2Fe-2S]-[ferredoxin] + H2O = (2E)-4-hydroxy-3-methylbut-2-enyl diphosphate + 2 reduced [2Fe-2S]-[ferredoxin] + 2 H(+) [RHEA:24825]
  isopentenyl diphosphate + 2 oxidized [2Fe-2S]-[ferredoxin] + H2O = (2E)-4-hydroxy-3-methylbut-2-enyl diphosphate + 2 reduced [2Fe-2S]-[ferredoxin] + 2 H(+) [RHEA:24488]

Pathway: isopentenyl diphosphate biosynthesis via DXP pathway (isoprenoid biosynthesis) in Agromyces cerinus subsp. cerinus.
